# RNA processing > organelle machinery > pre-mRNA splicing > mitochondrial RNA splicing > group-II intron splicing > splicing factor (MISF74)

Organism: Hordeum vulgare
Source: MapMan bin assignment (PLAZA 5.0)

Genes assigned to this bin (1):
- Horvu_MOREX_5H01G482800

Identifier: 16.11.4.2.1.12
Parent bin: RNA processing > organelle machinery > pre-mRNA splicing > mitochondrial RNA splicing > group-II intron splicing
